One subsystem of Pgriseofulvum (Penicillium-GEMs), a genome-scale metabolic model of Penicillium griseofulvum: 16 reactions and 20 genes.
The model file names no subsystems; reactions are grouped by the subsystem or pathway that their identifiers have in BiGG, VMH, KEGG or MetaCyc, so a group may be only a fragment of its pathway.

1. 4-methylsterol monooxygenase
   4alpha-methyl-zymosterol + 2 H+ + 3 oxygen + 3 NAD(P)H => 4alpha-carboxy-5alpha-cholesta-8,24-dien-3beta-ol + 4 H2O + 3 NAD(P)+  (CCO-CYTOSOL)
   Genes: KXG52128.1 or KXG53918.1

2. no name ENZRXN-5501
   ergosta-5,7,22,24(28)-tetraen-3-beta-ol + NADPH + H+ => ergosterol + NADP+  (CCO-CYTOSOL)
   Genes: KXG49393.1 or KXG52669.1 or KXG54636.1

3. no name ENZRXN-23227
   H2O + acetyl-CoA + acetoacetyl-CoA => H+ + CoA + (S)-3-hydroxy-3-methylglutaryl-CoA  (CCO-CYTOSOL)
   Genes: KXG46948.1 or KXG51316.1

4. no name ENZRXN66-1024
   (S)-3-hydroxy-3-methylglutaryl-CoA + 2 H+ + 2 NADPH => CoA + (R)-mevalonate + 2 NADP+  (CCO-CYTOSOL)

5. no name ENZRXN-12487
   (R)-mevalonate + ATP => (R)-mevalonate 5-phosphate + H+ + ADP  (CCO-CYTOSOL)
   Genes: KXG53791.1

6. no name ENZRXN-12486
   (R)-mevalonate 5-phosphate + ATP => ADP + (R)-mevalonate diphosphate  (CCO-CYTOSOL)
   Genes: KXG53989.1

7. no name ENZRXN-951
   (R)-mevalonate diphosphate + ATP => ADP + isopentenyl diphosphate + CO2 + phosphate  (CCO-CYTOSOL)
   Genes: KXG52539.1

8. no name ENZRXN3O-190
   S-adenosyl-L-methionine + zymosterol => H+ + fecosterol + S-adenosyl-L-homocysteine  (CCO-CYTOSOL)
   Genes: KXG48610.1

9. no name ENZRXN3O-207
   fecosterol => episterol  (CCO-CYTOSOL)
   Genes: KXG53618.1

10. no name ENZRXN-21128
   oxygen + episterol + 2 H+ + 2 a ferrocytochrome b5 => 2 a ferricytochrome b5 + ergosta-5,7,24(28)-trien-3beta-ol + 2 H2O  (CCO-CYTOSOL)
   Genes: KXG51163.1

11. no name ENZRXN-22680
   2 (2E,6E)-farnesyl diphosphate + NAD(P)H + H+ => NAD(P)+ + 2 diphosphate + squalene  (CCO-CYTOSOL)
   Genes: KXG51772.1

12. no name ENZRXN-14320
   a reduced [NADPH-hemoprotein reductase] + squalene + oxygen => H2O + an oxidized [NADPH-hemoprotein reductase] + (3S)-2,3-epoxy-2,3-dihydrosqualene  (CCO-CYTOSOL)
   Genes: KXG49995.1

13. no name ENZRXN3O-1213
   (3S)-2,3-epoxy-2,3-dihydrosqualene <=> lanosterol  (CCO-CYTOSOL)
   Genes: KXG50116.1

14. no name ENZRXN-15572
   3 oxygen + lanosterol + 2 H+ + 3 NADPH => formate + 4 H2O + 3 NADP+ + 4,4-dimethyl-cholesta-8,12,24-trienol  (CCO-CYTOSOL)
   Genes: KXG48271.1 or KXG51372.1

15. 14-demethyllanosterol Delta14 reductase
   H+ + NADPH + 4,4-dimethyl-cholesta-8,12,24-trienol => 4,4-dimethylzymosterol + NADP+  (CCO-CYTOSOL)
   Genes: KXG46996.1 or KXG48234.1

16. 4,4-dimethylzymosterol 4-monooxygenase
   3 oxygen + 2 H+ + 4,4-dimethylzymosterol + 3 NAD(P)H => 4alpha-carboxy-4beta-methyl-5alpha-cholesta-8,24-dien-3beta-ol + 3 NAD(P)+ + 4 H2O  (CCO-CYTOSOL)
   Genes: KXG52128.1 or KXG53918.1

Subsystem: superpathway of ergosterol biosynthesis I